A KEGG organism pathway
Organism: Photobacterium sp. CCB-ST2H9 (Prokaryotes > Bacteria > other Gammaproteobacteria > Photobacterium)
Derived from the reference map by orthology, which does not show that the pathway is active here.
Only part of this genome's gene assignments is listed here.

Interactions and regulation (reference wiring, genes placed by orthology)
- lpxA activates KDO2-lipid A.

Genes
- lpxA (L4174_003240): UDP-N-acetylglucosamine acyltransferase [K00677; EC 2.3.1.129]
- L4174_022550: efflux RND transporter periplasmic adaptor subunit [K03585]
- L4174_001900: Do family serine endopeptidase [K04771; EC 3.4.21.107]
- cpxA (L4174_001045): two-component system, OmpR family, sensor histidine kinase CpxA [K07640; EC 2.7.13.3]
- sapA (L4174_010435): cationic peptide transport system substrate-binding protein [K19226]
- sapC (L4174_010445): cationic peptide transport system permease protein [K19228]
- L4174_019635: L,D-transpeptidase family protein [K19236]

Name of this pathway: Cationic antimicrobial peptide (CAMP) resistance - Photobacterium sp. CCB-ST2H9
KEGG pathway phot01503
Class: Human Diseases > Drug resistance: antimicrobial
